A KEGG organism pathway
Organism: Musca domestica (house fly) (Eukaryotes > Animals > Insects > Diptera)
The steps and any description are KEGG's general ones. This genome's genes are matched to them by orthology.

Genes
- 101890434: beta-galactosidase [K12309; EC 3.2.1.23]
- 101899571: beta-galactosidase isoform X1 [K12309; EC 3.2.1.23]
- 101893199: beta-hexosaminidase subunit beta [K12373; EC 3.2.1.52]
- Hexo1 (101894273): chitooligosaccharidolytic beta-N-acetylglucosaminidase [K12373; EC 3.2.1.52]
- Hexo2 (101896517): chitooligosaccharidolytic beta-N-acetylglucosaminidase [K12373; EC 3.2.1.52]
- 131805472: beta-hexosaminidase subunit beta-like [K12373; EC 3.2.1.52]
- 101891163: hexosaminidase D isoform X1 [K14459; EC 3.2.1.52]
- 101897359: probable beta-hexosaminidase fdl isoform X1 [K20730; EC 3.2.1.52]
- alpha-Man-IIb (101890572): alpha-mannosidase 2 [K01191; EC 3.2.1.24]
- LManI (101894618): lysosomal alpha-mannosidase [K12311; EC 3.2.1.24]
- LManII (101894887): lysosomal alpha-mannosidase isoform X1 [K12311; EC 3.2.1.24]
- 101892167: beta-mannosidase [K01192; EC 3.2.1.25]
- 131803106: beta-mannosidase-like [K01192; EC 3.2.1.25]
- 101891943: cytosolic endo-beta-N-acetylglucosaminidase [K01227; EC 3.2.1.96]
- 101899099: cytosolic endo-beta-N-acetylglucosaminidase isoform X1 [K01227; EC 3.2.1.96]
- 101890085: putative alpha-L-fucosidase [K01206; EC 3.2.1.51]
- 131800739: putative alpha-L-fucosidase [K01206; EC 3.2.1.51]
- 101900755: N(4)-(Beta-N-acetylglucosaminyl)-L-asparaginase [K01444; EC 3.5.1.26]
- 101891875: lysosomal acid glucosylceramidase [K01201; EC 3.2.1.45]
- 101890677: non-lysosomal glucosylceramidase isoform X2 [K17108; EC 3.2.1.45]

The pathway described above: Other glycan degradation - Musca domestica (house fly)
KEGG pathway mde00511
Class: Metabolism > Glycan biosynthesis and metabolism
